Biosynthesis of vancomycin group antibiotics - Kitasatospora sp. MMS16-BH015
KEGG pathway kit01055
Organism: Kitasatospora sp. MMS16-BH015 (Prokaryotes > Bacteria > Actinomycetota > Kitasatospora)
Genes are placed on KEGG's reference pathway by orthology. The organism may not use every step.
Only part of this genome's gene assignments is listed here.
Class: Metabolism > Metabolism of terpenoids and polyketides

Reactions
- dTDP-glucose => dTDP-4-oxo-6-deoxy-D-glucose. dTDP-glucose <=> dTDP-4-oxo-6-deoxy-D-glucose + H2O (R06513, EC 4.2.1.46). Catalysed by dTDP-glucose 4,6-dehydratase: CFP65_2969, CFP65_5836.
- 3,5-Dihydroxyphenylglyoxylate => 3,5-Dihydroxy-phenylglycine. 3,5-Dihydroxy-phenylglycine + 2-Oxoglutarate <=> 3,5-Dihydroxyphenylglyoxylate + L-Glutamate (R06634, EC 2.6.1.103). Catalysed by (S)-3,5-dihydroxyphenylglycine transaminase: CFP65_1243.
- L-Tyrosine + 4-Hydroxyphenylglyoxylate => 3-(4-Hydroxyphenyl)pyruvate + L-4-Hydroxyphenylglycine. 4-Hydroxyphenylglyoxylate + L-Tyrosine <=> L-4-Hydroxyphenylglycine + 3-(4-Hydroxyphenyl)pyruvate (R06626, EC 2.6.1.103). Catalysed by (S)-3,5-dihydroxyphenylglycine transaminase: CFP65_1243.
- 3-(4-Hydroxyphenyl)pyruvate => (S)-4-Hydroxymandelate. 3-(4-Hydroxyphenyl)pyruvate + Oxygen <=> (S)-4-Hydroxymandelate + CO2 (R06632, EC 1.13.11.46). Catalysed by 4-hydroxymandelate synthase: CFP65_1222.
- (S)-4-Hydroxymandelate => 4-Hydroxyphenylglyoxylate. (S)-4-Hydroxymandelate + Oxygen <=> 4-Hydroxyphenylglyoxylate + Hydrogen peroxide (R06633, EC 1.1.3.46). Catalysed by 4-hydroxymandelate oxidase: CFP65_1219.

Other genes on the map
- CFP65_7138: glycosyl transferase [K16444; EC 2.4.1.310]
